Organism: Ruminiclostridium herbifermentans. Proteins placed by automatic annotation (unreviewed entries).

Sub-pathway: 4-methyl-5-(2-phosphoethyl)-thiazole from 5-(2-hydroxyethyl)-4-methylthiazole
Step 1 of 1: hydroxyethylthiazole kinase (EC 2.7.1.50). Genes: thiM (EHE19_000515, A0A4U7JKR0)
  5-(2-hydroxyethyl)-4-methylthiazole + ATP = 4-methyl-5-(2-phosphooxyethyl)-thiazole + ADP + H(+) [RHEA:24212]

Sub-pathway: thiamine phosphate from 4-amino-2-methyl-5-diphosphomethylpyrimidine and 4-methyl-5-(2-phosphoethyl)-thiazole
Step 1 of 1: thiamine phosphate synthase (EC 2.5.1.3). Genes: thiE (EHE19_000520, A0A4U7JIQ0)
  2-(2-carboxy-4-methylthiazol-5-yl)ethyl phosphate + 4-amino-2-methyl-5-(diphosphooxymethyl)pyrimidine + 2 H(+) = thiamine phosphate + CO2 + diphosphate [RHEA:47848]
  4-methyl-5-(2-phosphooxyethyl)-thiazole + 4-amino-2-methyl-5-(diphosphooxymethyl)pyrimidine + H(+) = thiamine phosphate + diphosphate [RHEA:22328]
  2-[(2R,5Z)-2-carboxy-4-methylthiazol-5(2H)-ylidene]ethyl phosphate + 4-amino-2-methyl-5-(diphosphooxymethyl)pyrimidine + 2 H(+) = thiamine phosphate + CO2 + diphosphate [RHEA:47844]

Not placed at a step:
Member: tRNA uracil 4-sulfurtransferase (EC 2.8.1.4). Genes: thiI (EHE19_010005, A0A4U7JKC1)
  [ThiI sulfur-carrier protein]-S-sulfanyl-L-cysteine + a uridine in tRNA + 2 reduced [2Fe-2S]-[ferredoxin] + ATP + H(+) = [ThiI sulfur-carrier protein]-L-cysteine + a 4-thiouridine in tRNA + 2 oxidized [2Fe-2S]-[ferredoxin] + AMP + diphosphate [RHEA:24176]
  [ThiS sulfur-carrier protein]-C-terminal Gly-Gly-AMP + S-sulfanyl-L-cysteinyl-[cysteine desulfurase] + AH2 = [ThiS sulfur-carrier protein]-C-terminal-Gly-aminoethanethioate + L-cysteinyl-[cysteine desulfurase] + A + AMP + 2 H(+) [RHEA:43340]
Member: phosphomethylpyrimidine synthase (EC 4.1.99.17). Genes: thiC (EHE19_008500, A0A4U7JJG0)
  5-amino-1-(5-phospho-beta-D-ribosyl)imidazole + S-adenosyl-L-methionine = 4-amino-2-methyl-5-(phosphooxymethyl)pyrimidine + CO + 5'-deoxyadenosine + formate + L-methionine + 3 H(+) [RHEA:24840]

Pathway: thiamine diphosphate biosynthesis (cofactor biosynthesis) in Ruminiclostridium herbifermentans.
